Organism: Glycine max
Source: MapMan bin assignment (PLAZA 5.0)

Genes assigned to this bin (7):
LOC100527439, LOC100791702, LOC100793700, LOC100817351, LOC102666811, SCAM-1, SCAM-3

MapMan bin: Multi-process regulation > calcium-dependent signalling > calcium sensor (CaM)
Identifier: 27.7.1
Parent bin: Multi-process regulation > calcium-dependent signalling
